Gluconeogenesis in Chimaeribacter arupi

Class: Carbohydrate biosynthesis. Proteins placed by automatic annotation (unreviewed entries).

Member: pyruvate, water dikinase (EC 2.7.9.2). Genes: CYR34_01065 (A0A2N5ESY3)
  pyruvate + ATP + H2O = phosphoenolpyruvate + AMP + phosphate + 2 H(+) [RHEA:11364]
Member: glucose-6-phosphate isomerase (EC 5.3.1.9). Genes: pgi (CYR34_18925, A0A2N5EID8)
  alpha-D-glucose 6-phosphate = beta-D-fructose 6-phosphate [RHEA:11816]
Member: triose-phosphate isomerase (EC 5.3.1.1). Genes: tpiA (CYR34_13925, A0A2N5EL42)
  D-glyceraldehyde 3-phosphate = dihydroxyacetone phosphate [RHEA:18585]
Member: phosphoenolpyruvate carboxykinase (ATP) (EC 4.1.1.49). Genes: pckA (CYR34_07935, A0A2N5EPA2)
  oxaloacetate + ATP = phosphoenolpyruvate + ADP + CO2 [RHEA:18617]
